L-methionine biosynthesis via de novo pathway in Leptospira neocaledonica

Class: Amino-acid biosynthesis. Proteins placed by automatic annotation (unreviewed entries).

Sub-pathway: L-homoserine from L-aspartate
Step 1 of 3: aspartate kinase (EC 2.7.2.4). Genes: CH365_08170 (A0A2M9ZZR6)
  L-aspartate + ATP = 4-phospho-L-aspartate + ADP [RHEA:23776]
Step 3 of 3: homoserine dehydrogenase (EC 1.1.1.3). Genes: CH365_04945 (A0A2N0A0G9)
  L-homoserine + NADP(+) = L-aspartate 4-semialdehyde + NADPH + H(+) [RHEA:15761]

Sub-pathway: L-methionine from L-homocysteine (MetH route)
Step 1 of 1: methionine synthase (EC 2.1.1.13). Genes: CH365_13690 (A0A2M9ZWJ3)
  (6S)-5-methyl-5,6,7,8-tetrahydrofolate + L-homocysteine = (6S)-5,6,7,8-tetrahydrofolate + L-methionine [RHEA:11172]

Sub-pathway: O-acetyl-L-homoserine from L-homoserine
Step 1 of 1: homoserine O-acetyltransferase (EC 2.3.1.31). Genes: metXA (CH365_01450, A0A2N0A3L2)
  L-homoserine + acetyl-CoA = O-acetyl-L-homoserine + CoA [RHEA:13701]

Not placed at a step:
Other members. Genes: asd (CH365_14185, A0A2M9ZWW2)
